Tp6g40690 targets
Thellungiella parvula, PlantRegMap

Method: promoter motif matches that lie in conserved elements or pass the FunTFBS conservation filter

Targets with a functional binding site (FunTFBS) (93):
Tp5g15230, Tp1g24010, Tp5g29970, Tp3g23010, Tp3g20140, Tp3g11340, Tp6g17010, Tp1g23830, Tp3g20660, Tp3g22040, Tp3g16160, Tp2g16350, Tp1g14990, Tp3g03150, Tp3g29270, Tp1g02130, Tp5g11400, Tp1g20330, Tp2g30760, Tp6g27450, Tp3g15990, Tp1g20650, Tp3g13940, Tp7g27740, Tp2g07360,
Tp1g15360, Tp5g30200, Tp6g30880, Tp4g02420, Tp2g18170, Tp6g01930, Tp6g29260, Tp1g25280, Tp2g28220, Tp7g35860, Tp2g15220, Tp4g26820, Tp5g08890, Tp6g20170, Tp2g27120, Tp3g01380, Tp7g35700, Tp1g15350, Tp3g09900, Tp1g02070, Tp1g23120, Tp5g15980, Tp7g27540, Tp1g04380, Tp3g31990,
Tp1g03330, Tp5g33410, Tp2g21280, Tp5g08870, Tp5g33910, Tp1g10970, Tp7g18310, Tp6g20180, Tp1g28350, Tp6g17050, Tp1g35060, Tp6g34180, Tp2g26050, Tp5g03430, Tp6g19030, Tp6g22780, Tp5g02470, Tp3g07280, Tp5g01850, Tp1g05410, Tp7g34360, Tp5g33920, Tp2g09530, Tp6g27370, Tp3g15220,
Tp1g13660, Tp6g16340, Tp3g10100, Tp7g23600, Tp5g01120, Tp6g40870, Tp5g26960, Tp6g14550, Tp5g00900, Tp4g28690, Tp1g40640, Tp4g24690, Tp5g11720, Tp3g13750, Tp3g15210, Tp3g09590, Tp3g15540, Tp6g14560

Targets with a motif in a conserved element (114):
Tp1g02520, Tp1g08080, Tp1g12640, Tp1g12960, Tp1g13610, Tp1g16000, Tp1g16960, Tp1g18380, Tp1g21390, Tp1g23070, Tp1g26000, Tp1g26430, Tp1g35840, Tp1g38760, Tp1g38770, Tp1g40270, Tp1g40360, Tp1g41090, Tp2g00010, Tp2g00530, Tp2g07460, Tp2g09140, Tp2g13590, Tp2g17920, Tp2g19610,
Tp2g20710, Tp2g22070, Tp2g22430, Tp2g23050, Tp2g24070, Tp2g25670, Tp2g27850, Tp2g28020, Tp2g28330, Tp2g29440, Tp2g29450, Tp3g00560, Tp3g04330, Tp3g04770, Tp3g07380, Tp3g09380, Tp3g10730, Tp3g10740, Tp3g12860, Tp3g14500, Tp3g15150, Tp3g15260, Tp3g15470, Tp3g17590, Tp3g20070,
Tp3g20150, Tp3g32780, Tp4g01880, Tp4g18190, Tp4g18310, Tp4g18910, Tp4g20890, Tp4g22520, Tp5g00350, Tp5g02280, Tp5g02520, Tp5g03530, Tp5g06450, Tp5g07220, Tp5g08670, Tp5g09320, Tp5g11590, Tp5g14280, Tp5g19570, Tp5g21460, Tp5g25750, Tp5g25870, Tp5g26150, Tp5g27030, Tp5g27980,
Tp5g27990, Tp5g30090, Tp5g30390, Tp5g30890, Tp5g32670, Tp5g32690, Tp6g02340, Tp6g03920, Tp6g03930, Tp6g04110, Tp6g05370, Tp6g05580, Tp6g15210, Tp6g15710, Tp6g17070, Tp6g19070, Tp6g20900, Tp6g21170, Tp6g23620, Tp6g23630, Tp6g27680, Tp6g27780, Tp6g29660, Tp6g30990, Tp6g35640,
Tp6g36380, Tp6g38290, Tp6g38540, Tp7g00120, Tp7g09370, Tp7g12490, Tp7g17210, Tp7g19070, Tp7g21560, Tp7g24890, Tp7g28650, Tp7g32140, Tp7g32150, Tp7g34560
